A KEGG organism pathway
Organism: Longicatena caecimuris (Prokaryotes > Bacteria > other Bacillota > Longicatena)
Projected from a reference pathway through KEGG orthologs, so not all of it need apply to this organism.

Genes
mfd (L3BBH23_28600): transcription-repair-coupling factor [K03723; EC 5.6.2.4]
uvrA_1 (L3BBH23_07660): excinuclease ABC subunit A [K03701]
uvrA_2 (L3BBH23_26420): UvrABC system protein A [K03701]
uvrB (L3BBH23_02770): UvrABC system protein B [K03702]
uvrC (L3BBH23_12080): UvrABC system protein C [K03703]
uvrD (L3BBH23_20880): DNA helicase [K03657; EC 5.6.2.4]
pcrA (L3BBH23_06820): ATP-dependent DNA helicase PcrA [K03657; EC 5.6.2.4]
polA (L3BBH23_16930): DNA polymerase [K02335; EC 2.7.7.7]
ligA (L3BBH23_06830): DNA ligase [K01972; EC 6.5.1.2]
L3BBH23_18520: ATP-dependent helicase [K10844; EC 5.6.2.3]

Name of this pathway: Nucleotide excision repair - Longicatena caecimuris
KEGG pathway lcg03420
Class: Genetic Information Processing > Replication and repair

Nucleotide excision repair (NER) is a mechanism to recognize and repair bulky DNA damage caused by compounds, environmental carcinogens, and exposure to UV-light. In humans hereditary defects in the NER pathway are linked to at least three diseases: xeroderma pigmentosum (XP), Cockayne syndrome (CS), and trichothiodystrophy (TTD). The repair of damaged DNA involves at least 30 polypeptides within two different sub-pathways of NER known as transcription-coupled repair (TCR-NER) and global genome repair (GGR-NER). TCR refers to the expedited repair of lesions located in the actively transcribed strand of genes by RNA polymerase II (RNAP II). In GGR-NER the first step of damage recognition involves XPC-hHR23B complex together with XPE complex (in prokaryotes, uvrAB complex). The following steps of GGR-NER and TCR-NER are similar.
